L-serine biosynthesis in Nonlabens ponticola

Class: Amino-acid biosynthesis. Proteins placed by automatic annotation (unreviewed entries).

Sub-pathway: L-serine from 3-phospho-D-glycerate
Step 2 of 3: phosphoserine transaminase (EC 2.6.1.52). Genes: serC (EJ995_09590, A0A3S9MZC4)
  O-phospho-L-serine + 2-oxoglutarate = 3-phosphooxypyruvate + L-glutamate [RHEA:14329]
  4-(phosphooxy)-L-threonine + 2-oxoglutarate = (R)-3-hydroxy-2-oxo-4-phosphooxybutanoate + L-glutamate [RHEA:16573]
